Coenzyme A biosynthesis in Kribbella jejuensis

Class: Cofactor biosynthesis. Proteins placed by automatic annotation (unreviewed entries).

Sub-pathway: CoA from (R)-pantothenate
Step 1 of 5: pantothenate kinase (EC 2.7.1.33). Genes: coaA (FB475_2036, A0A542ERV9), coaX (FB475_2434, A0A542ESG7)
  (R)-pantothenate + ATP = (R)-4'-phosphopantothenate + ADP + H(+) [RHEA:16373]
Step 3 of 5: phosphopantothenoylcysteine decarboxylase (EC 4.1.1.36); phosphopantothenate--cysteine ligase (CTP) (EC 6.3.2.5). Genes: coaBC (FB475_0032, A0A542EKT4)
  N-[(R)-4-phosphopantothenoyl]-L-cysteine + H(+) = (R)-4'-phosphopantetheine + CO2 [RHEA:16793]
  (R)-4'-phosphopantothenate + L-cysteine + CTP = N-[(R)-4-phosphopantothenoyl]-L-cysteine + CMP + diphosphate + H(+) [RHEA:19397]
Step 4 of 5: pantetheine-phosphate adenylyltransferase (EC 2.7.7.3). Genes: coaD (FB475_0640, A0A542EMF8)
  (R)-4'-phosphopantetheine + ATP + H(+) = 3'-dephospho-CoA + diphosphate [RHEA:19801]
Step 5 of 5: dephospho-CoA kinase (EC 2.7.1.24). Genes: coaE (FB475_6771, A0A542D9S7)
  3'-dephospho-CoA + ATP = ADP + CoA + H(+) [RHEA:18245]
